Pathway: Inositol phosphate metabolism - Arcobacter iocasae
KEGG pathway aie00562
Organism: Arcobacter iocasae (Prokaryotes > Bacteria > Campylobacterota > Arcobacter)
Genes are placed on KEGG's reference pathway by orthology. The organism may not use every step.
Only part of this genome's gene assignments is listed here.
Class: Metabolism > Carbohydrate metabolism

Reactions:
* 3-Oxopropanoate => Acetyl-CoA. 3-Oxopropanoate + CoA + NAD+ <=> Acetyl-CoA + CO2 + NADH + H+ (R00705, EC 1.2.1.18, 1.2.1.27). Catalysed by malonate-semialdehyde dehydrogenase (acetylating) / methylmalonate-semialdehyde dehydrogenase: LXN10_04260.
* 3-Oxopropanoate => Acetyl-CoA. 3-Oxopropanoate + CoA + NADP+ <=> Acetyl-CoA + CO2 + NADPH + H+ (R00706, EC 1.2.1.18). Catalysed by malonate-semialdehyde dehydrogenase (acetylating) / methylmalonate-semialdehyde dehydrogenase: LXN10_04260.
* Glycerone phosphate => D-Glyceraldehyde 3-phosphate. D-Glyceraldehyde 3-phosphate <=> Glycerone phosphate (R01015, EC 5.3.1.1). Catalysed by triosephosphate isomerase (TIM): LXN10_08650.
